A KEGG organism pathway
Organism: Pedobacter mucosus (Prokaryotes > Bacteria > Bacteroidota > Pedobacter)
The steps and any description are KEGG's general ones. This genome's genes are matched to them by orthology.

## Reactions
Selenate => Adenylyl selenate. ATP + Selenate <=> Diphosphate + Adenylyl selenate (R04929, EC 2.7.7.4). Catalysed by sulfate adenylyltransferase subunit 1: LOK61_10635; sulfate adenylyltransferase subunit 2: cysD (LOK61_10640).
Se-Methyl-L-selenocysteine => Methaneselenol. Se-Methyl-L-selenocysteine + H2O <=> Pyruvate + Ammonia + Methaneselenol (R09366, EC 4.4.1.1). Catalysed by cystathionine gamma-lyase: LOK61_08365.
L-Selenocysteine => L-Selenocystathionine. O-Phosphorylhomoserine + L-Selenocysteine <=> L-Selenocystathionine + Orthophosphate (R04944, EC 2.5.1.48). Catalysed by cystathionine gamma-synthase: LOK61_07270.
Selenohomocysteine => L-Selenomethionine. Selenohomocysteine + 5-Methyltetrahydropteroyltri-L-glutamate <=> L-Selenomethionine + Tetrahydropteroyltri-L-glutamate (R09365, EC 2.1.1.13, 2.1.1.14). Catalysed by 5-methyltetrahydrofolate--homocysteine methyltransferase: metH (LOK61_19710); 5-methyltetrahydropteroyltriglutamate--homocysteine methyltransferase: metE (LOK61_17005).
L-Selenomethionine => Methaneselenol. L-Selenomethionine + H2O <=> Methaneselenol + Ammonia + 2-Oxobutanoate (R04770, EC 4.4.1.1). Catalysed by cystathionine gamma-lyase: LOK61_08365.
L-Selenomethionine => Selenomethionyl-tRNA(Met). ATP + L-Selenomethionine + tRNA(Met) <=> AMP + Diphosphate + Selenomethionyl-tRNA(Met) (R04773, EC 6.1.1.10). Catalysed by methionyl-tRNA synthetase: metG (LOK61_16700).
L-Selenocysteine => L-Selenocystathionine. O-Succinyl-L-homoserine + L-Selenocysteine <=> L-Selenocystathionine + Succinate (R04946, EC 2.5.1.48). Catalysed by cystathionine gamma-synthase: LOK61_07270.
Selenite => Hydrogen selenide. Hydrogen selenide + 3 NADP+ + 3 H2O <=> Selenite + 3 NADPH + 5 H+ (R03596, EC 1.8.1.9). Catalysed by thioredoxin reductase (NADPH): trxB (LOK61_05220), LOK61_16670.
Methylselenic acid => Methaneselenol. 2 NADPH + 2 H+ + Methylselenic acid <=> 2 NADP+ + 2 H2O + Methaneselenol (R09372, EC 1.8.1.9). Catalysed by thioredoxin reductase (NADPH): trxB, LOK61_16670.

Name of this pathway: Selenocompound metabolism - Pedobacter mucosus
KEGG pathway pmuo00450
Class: Metabolism > Metabolism of other amino acids
